GDP-D-rhamnose biosynthesis

Organism: Ficus carica
Source: Plant Reactome R-FCR-1119428

Inferred computationally, by protein orthology, from the curated rice pathway; names of forms and residue numbers follow that pathway's proteins.

Part of: Carbohydrate metabolism

Steps:

1. GDP-mannose 4,6-dehydratase
Inputs: GDP-Man [cytosol]
Outputs: H2O [cytosol] + GDP-4-dehydro-6-deoxy-D-mannose [cytoplasm]
Catalysed by: GDP-mannose 4,6-dehydratase [Golgi membrane], GDP-mannose 4,6-dehydratase activity (EC 4.2.1.47)
Where:
  GDP-Man = GDP-alpha-D-mannose(2-)
  GDP-4-dehydro-6-deoxy-D-mannose = GDP-4-dehydro-6-deoxy-alpha-D-mannose
  GDP-mannose 4,6-dehydratase = any of Homologues of UDP-glucuronate 4-epimerase (LOC_OS09G32670.1), FCD_00008610, FCD_00023741, Homologues of NAD dependent epimerase/dehydratase family protein (LOC_OS08G03570.1), FCD_00024896, Homologues of UEL-1, FCD_00002514, FCD_00016296
  Homologues of UDP-glucuronate 4-epimerase (LOC_OS09G32670.1) = any of FCD_00033504, FCD_00028166
  Homologues of NAD dependent epimerase/dehydratase family protein (LOC_OS08G03570.1) = any of FCD_00016767, FCD_00028891
  Homologues of UEL-1 = any of FCD_00016767, FCD_00028891
Leads on, in another pathway, to: GDP-L-fucose synthase (in GDP-L-fucose biosynthesis I (from GDP-D-mannose))

Participating genes (9): FCD_00002514, FCD_00008610, FCD_00016296, FCD_00016767, FCD_00023741, FCD_00024896, FCD_00028166, FCD_00028891, FCD_00033504